vitamin E biosynthesis (tocopherols)

Organism: Amaranthus hypochondriacus
Source: AhypochondriacusCyc enzyme list, placed on PMN pathways by enzyme name (computationally predicted pathway/genome database)

Identifier: PWY-1422
Synonyms: tocopherol biosynthesis
Pathway class: Vitamin Biosynthesis; Quinol and Quinone Biosynthesis
Evidence in the reference record: computational

Summary (from the reference record of this pathway):
Vitamin E refers to a collection of tocopherols including alpha-, beta-, gamma-, and delta-tocopherols which differ only in the number and position of methyl groups on the chromanol ring. Tocopherols are essential dietary components for humans and animals and act primarily as antioxidants. As for plants, they are proposed to be involved in the protection of chloroplast lipids and chlorophylls against oxidative damages. Alpha-tocopherol has been shown with the highest vitamin E activity. Tocopherols are synthesized only by photosynthetic organisms. Genes of all the pathway enzymes have been cloned from Arabidopsis.

Reaction steps:
1. 3-(4-hydroxyphenyl)pyruvate + dioxygen => CO2 + homogentisate (EC 1.13.11.27; 4-HYDROXYPHENYLPYRUVATE-DIOXYGENASE-RXN)
   enzyme: 4-hydroxyphenylpyruvate dioxygenase, encoded by AH001143, AH002880, AH002881
2. H+ + homogentisate + phytyl diphosphate => 2-methyl-6-phytyl-1,4-benzoquinol + CO2 + diphosphate (EC 2.5.1.115; RXN-2541)
   enzyme: homogentisate phytyltransferase, encoded by AH014410, AH020285
3. S-adenosyl-L-methionine + 2-methyl-6-phytyl-1,4-benzoquinol => H+ + 2,3-dimethyl-6-phytyl-1,4-benzoquinol + S-adenosyl-L-homocysteine (EC 2.1.1.295; RXN-2542)
   enzyme: 2-methyl-6-phytyl-1,4-benzoquinone methyltransferase, encoded by AH017792, AH002599
4. 2,3-dimethyl-6-phytyl-1,4-benzoquinol => γ-tocopherol (EC 5.5.1.24; RXN-2543)
   enzyme: gamma-tocopherol cyclase, encoded by AH023325, AH023330, AH023331
5. S-adenosyl-L-methionine + γ-tocopherol => H+ + S-adenosyl-L-homocysteine + α-tocopherol (EC 2.1.1.95; TOCOPHEROL-O-METHYLTRANSFERASE-RXN)
   enzyme: gamma-tocopherol methyltransferase, encoded by AH004859, AH007239, AH006721
6. 2-methyl-6-phytyl-1,4-benzoquinol => δ-tocopherol (EC 5.5.1.24; RXN-2561)
   enzyme: delta-tocopherol cyclase, encoded by AH023325, AH023330, AH023331
   follows step 2
7. S-adenosyl-L-methionine + δ-tocopherol => H+ + β-tocopherol + S-adenosyl-L-homocysteine (EC 2.1.1.95; RXN-2562)
   enzyme: delta-tocopherol methyltransferase, encoded by AH004859, AH007239, AH006721

Genes (13): AH001143, AH002880, AH002881, AH014410, AH020285, AH017792, AH002599, AH023325, AH023330, AH023331, AH004859, AH007239, AH006721
